Pathway: Non-homologous end-joining - Chitinophaga sp. MD30
KEGG pathway chim03450
Organism: Chitinophaga sp. MD30 (Prokaryotes > Bacteria > Bacteroidota > Chitinophaga)
Projected from a reference pathway through KEGG orthologs, so not all of it need apply to this organism.
Class: Genetic Information Processing > Replication and repair

## Genes
  CK934_06195: Ku protein [K10979]
  ligD (CK934_06200): (GenBank) DNA ligase [K01971; EC 6.5.1.1]
  ligD (CK934_22265): (GenBank) DNA ligase [K01971; EC 6.5.1.1]
